# Teichoic acid biosynthesis - Staphylococcus nepalensis
KEGG pathway snl00552
Organism: Staphylococcus nepalensis (Prokaryotes > Bacteria > Bacilli > Staphylococcus)
Derived from the reference map by orthology, which does not show that the pathway is active here.
Class: Metabolism > Glycan biosynthesis and metabolism

Reactions
  di-trans,poly-cis-Undecaprenyl diphosphate => di-trans,poly-cis-Undecaprenyl phosphate. di-trans,poly-cis-Undecaprenyl diphosphate + H2O <=> di-trans,poly-cis-Undecaprenyl phosphate + Orthophosphate (R05627, EC 3.6.1.27). Catalysed by undecaprenyl-diphosphatase: BJD96_11445; undecaprenyl-diphosphatase: BJD96_13755.
  UDP-N-acetyl-D-glucosamine + di-trans,poly-cis-Undecaprenyl phosphate => beta-GlcNAc-P-undecaprenol. UDP-N-acetyl-D-glucosamine + di-trans,poly-cis-Undecaprenyl phosphate <=> UDP + beta-GlcNAc-P-undecaprenol (R12808). Catalysed by lipoteichoic acid polyisoprenyl-phosphate beta-N-acetylglucosaminyltransferase: BJD96_11340.
  beta-GlcNAc-P-undecaprenol + Polyglycerolphosphate lipoteichoic acid => (DAG)1 (Glc)2 (GlcNAc)1 (Gro)2 (*)1 (P)2. n beta-GlcNAc-P-undecaprenol + Polyglycerolphosphate lipoteichoic acid <=> n di-trans,poly-cis-Undecaprenyl phosphate + G13185 (R12811). Catalysed by lipoteichoic acid glycosylation protein: BJD96_08440, BJD96_08445.
  D-Alanine + (DAG)1 (Glc)2 (GlcNAc)1 (Gro)2 (*)1 (P)2 => (Ala)1 (DAG)1 (Glc)2 (GlcNAc)1 (Gro)2 (*)1 (P)2. ATP + D-Alanine + G13185 <=> AMP + Diphosphate + G13186 (R12812, EC 6.1.1.13). Catalysed by D-alanine--poly(phosphoribitol) ligase subunit 1: BJD96_10200; membrane protein involved in D-alanine export: BJD96_10195; D-alanine transfer protein: BJD96_10185; D-alanine--poly(phosphoribitol) ligase subunit 2: BJD96_10190.
  D-Alanine + (DAG)1 (Gal)2 (Glc)1 (Gro)2 (*)1 (P)2 => (Ala)1 (DAG)1 (Gal)2 (Glc)1 (Gro)2 (*)1 (P)2. ATP + D-Alanine + G13192 <=> AMP + Diphosphate + G13193 (R12904, EC 6.1.1.13). Catalysed by D-alanine--poly(phosphoribitol) ligase subunit 1: BJD96_10200; membrane protein involved in D-alanine export: BJD96_10195; D-alanine transfer protein: BJD96_10185; D-alanine--poly(phosphoribitol) ligase subunit 2: BJD96_10190.
  UDP-N-acetyl-D-glucosamine + di-trans,poly-cis-Undecaprenyl phosphate => N-Acetyl-alpha-D-glucosaminyl-diphospho-ditrans,octacis-undecaprenol. UDP-N-acetyl-D-glucosamine + di-trans,poly-cis-Undecaprenyl phosphate <=> N-Acetyl-alpha-D-glucosaminyl-diphospho-ditrans,octacis-undecaprenol + UMP (R12859, EC 2.7.8.33). Catalysed by UDP-GlcNAc:undecaprenyl-phosphate/decaprenyl-phosphate GlcNAc-1-phosphate transferase: BJD96_11125.
  N-Acetyl-alpha-D-glucosaminyl-diphospho-ditrans,octacis-undecaprenol + UDP-N-acetyl-D-mannosamine => N-Acetyl-beta-D-mannosaminyl-(1->4)-N-acetyl-alpha-D-glucosaminyl-diphospho-ditrans,octacis-undecaprenol. UDP-N-acetyl-D-mannosamine + N-Acetyl-alpha-D-glucosaminyl-diphospho-ditrans,octacis-undecaprenol <=> N-Acetyl-beta-D-mannosaminyl-(1->4)-N-acetyl-alpha-D-glucosaminyl-diphospho-ditrans,octacis-undecaprenol + UDP (R06129, EC 2.4.1.187). Catalysed by N-acetylglucosaminyldiphosphoundecaprenol N-acetyl-beta-D-mannosaminyltransferase: BJD96_11690.
  N-Acetyl-beta-D-mannosaminyl-(1->4)-N-acetyl-alpha-D-glucosaminyl-diphospho-ditrans,octacis-undecaprenol + CDP-glycerol => 4-O-[(2R)-1-Glycerophospho]-N-acetyl-beta-D-mannosaminyl-(1->4)-N-acetyl-alpha-D-glucosaminyl-diphospho-ditrans,octacis-undecaprenol. CDP-glycerol + N-Acetyl-beta-D-mannosaminyl-(1->4)-N-acetyl-alpha-D-glucosaminyl-diphospho-ditrans,octacis-undecaprenol <=> CMP + 4-O-[(2R)-1-Glycerophospho]-N-acetyl-beta-D-mannosaminyl-(1->4)-N-acetyl-alpha-D-glucosaminyl-diphospho-ditrans,octacis-undecaprenol (R12860, EC 2.7.8.44). Catalysed by teichoic acid glycerol-phosphate primase: BJD96_11675.
  CDP-glycerol + 4-O-[(2R)-1-Glycerophospho]-N-acetyl-beta-D-mannosaminyl-(1->4)-N-acetyl-alpha-D-glucosaminyl-diphospho-ditrans,octacis-undecaprenol => PolyGroP-WTA. n CDP-glycerol + 4-O-[(2R)-1-Glycerophospho]-N-acetyl-beta-D-mannosaminyl-(1->4)-N-acetyl-alpha-D-glucosaminyl-diphospho-ditrans,octacis-undecaprenol <=> n CMP + PolyGroP-WTA (R12861, EC 2.7.8.12). Catalysed by CDP-glycerol glycerophosphotransferase: BJD96_12240, BJD96_13880, BJD96_13885.
  PolyGroP-WTA + UDP-D-glucose => alpha-Glycosylated WTA. n UDP-D-glucose + PolyGroP-WTA <=> n UDP + alpha-Glycosylated WTA (R12862, EC 2.4.1.52). Catalysed by poly(glycerol-phosphate) alpha-glucosyltransferase: BJD96_00780, BJD96_00785.
  D-Alanine + alpha-Glycosylated WTA => (Ala)1 (Glc)1 (GlcNAc)1 (Gro)2 (ManNAc)1 (*)1 (P)2 (PP-Und)1. ATP + D-Alanine + alpha-Glycosylated WTA <=> AMP + Diphosphate + G13180 (R12863, EC 6.1.1.13). Catalysed by D-alanine--poly(phosphoribitol) ligase subunit 1: BJD96_10200; membrane protein involved in D-alanine export: BJD96_10195; D-alanine transfer protein: BJD96_10185; D-alanine--poly(phosphoribitol) ligase subunit 2: BJD96_10190.
  D-Alanine + beta-Glycosylated WTA => (Ala)1 (Glc)1 (GlcNAc)1 (Gro)1 (ManNAc)1 (Rib-ol)2 (*)1 (P)3 (PP-Und)1. ATP + D-Alanine + beta-Glycosylated WTA <=> AMP + Diphosphate + G13171 (R12867, EC 6.1.1.13). Catalysed by D-alanine--poly(phosphoribitol) ligase subunit 1: BJD96_10200; membrane protein involved in D-alanine export: BJD96_10195; D-alanine transfer protein: BJD96_10185; D-alanine--poly(phosphoribitol) ligase subunit 2: BJD96_10190.
  D-Alanine + alpha-O-GlcNAcylated WTA => (Ala)1 (GlcNAc)2 (Gro)2 (ManNAc)1 (Rib-ol)1 (*)1 (P)3 (PP-Und)1. ATP + D-Alanine + alpha-O-GlcNAcylated WTA <=> AMP + Diphosphate + G13175 (R12871, EC 6.1.1.13). Catalysed by D-alanine--poly(phosphoribitol) ligase subunit 1: BJD96_10200; membrane protein involved in D-alanine export: BJD96_10195; D-alanine transfer protein: BJD96_10185; D-alanine--poly(phosphoribitol) ligase subunit 2: BJD96_10190.
  D-Alanine + beta-O-GlcNAcylated WTA => (Ala)1 (GlcNAc)2 (Gro)2 (ManNAc)1 (Rib-ol)1 (*)1 (P)3 (PP-Und)1. ATP + D-Alanine + beta-O-GlcNAcylated WTA <=> AMP + Diphosphate + G13177 (R12873, EC 6.1.1.13). Catalysed by D-alanine--poly(phosphoribitol) ligase subunit 1: BJD96_10200; membrane protein involved in D-alanine export: BJD96_10195; D-alanine transfer protein: BJD96_10185; D-alanine--poly(phosphoribitol) ligase subunit 2: BJD96_10190.
  D-Alanine + (GlcNAc)2 (Gro)2 (ManNAc)1 (Rib-ol)1 (*)1 (P)3 (PP-Und)1 => (Ala)1 (GlcNAc)2 (Gro)2 (ManNAc)1 (Rib-ol)1 (*)1 (P)3 (PP-Und)1. ATP + D-Alanine + G13178 <=> AMP + Diphosphate + G13179 (R12875, EC 6.1.1.13). Catalysed by D-alanine--poly(phosphoribitol) ligase subunit 1: BJD96_10200; membrane protein involved in D-alanine export: BJD96_10195; D-alanine transfer protein: BJD96_10185; D-alanine--poly(phosphoribitol) ligase subunit 2: BJD96_10190.
  UDP-D-glucose + 1,2-Diacyl-sn-glycerol => beta-Glc-DAG. UDP-D-glucose + 1,2-Diacyl-sn-glycerol <=> UDP + beta-Glc-DAG (R12898, EC 2.4.1.315). Catalysed by processive 1,2-diacylglycerol beta-glucosyltransferase: BJD96_09800.
  UDP-D-glucose + beta-Glc-DAG => Glc2-DAG. UDP-D-glucose + beta-Glc-DAG <=> UDP + Glc2-DAG (R12899, EC 2.4.1.315). Catalysed by processive 1,2-diacylglycerol beta-glucosyltransferase: BJD96_09800.
  Phosphatidylglycerol + Glc2-DAG => GroP-Glc2DAG. Phosphatidylglycerol + Glc2-DAG <=> 1,2-Diacyl-sn-glycerol + GroP-Glc2DAG (R12900, EC 2.7.8.20). Catalysed by lipoteichoic acid synthase: BJD96_11280.
  Phosphatidylglycerol + GroP-Glc2DAG => Polyglycerolphosphate lipoteichoic acid. n Phosphatidylglycerol + GroP-Glc2DAG <=> n 1,2-Diacyl-sn-glycerol + Polyglycerolphosphate lipoteichoic acid (R12901). Catalysed by lipoteichoic acid synthase: BJD96_11280.
  Phosphatidylglycerol + GroP-Gal-Glc-DAG => Polyglycerolphosphate lipoteichoic acid. n Phosphatidylglycerol + GroP-Gal-Glc-DAG <=> n 1,2-Diacyl-sn-glycerol + Polyglycerolphosphate lipoteichoic acid (R12813). Catalysed by lipoteichoic acid synthase: BJD96_11280.

Other genes on the map
  BJD96_03330: LytR family transcriptional regulator [K01005; EC 2.7.8.-]
  BJD96_07525: LytR family transcriptional regulator [K01005; EC 2.7.8.-]
  BJD96_09650: hypothetical protein [K01005; EC 2.7.8.-]
  BJD96_12815: LytR family transcriptional regulator [K01005; EC 2.7.8.-]
